Thermotoga sp. Cell2
====================

Carbohydrate-active enzymes of this genome, by CAZy family (locus or protein name [GenBank protein]).
Taxonomy ID: 1157947
Lineage: cellular organisms; Bacteria; Thermotogati; Thermotogota; Thermotogae; Thermotogales; Thermotogaceae; Thermotoga; unclassified Thermotoga
Glycoside Hydrolases (GH) in 36 proteins; GlycosylTransferases (GT) in 21 proteins; Carbohydrate Esterases (CE) in 3 proteins; Carbohydrate-Binding Modules (CBM) in 10 proteins

GH1 (1): CELL2_04935 [AIY88286.1]
GH2 (2): CELL2_08115 [AIY88862.1]; CELL2_08750 [AIY88980.1]
GH3 (2): CELL2_00625 [AIY87489.1]; CELL2_04395 [AIY88184.1]
GH4 (3): CELL2_00925 [AIY87543.1]; CELL2_05040 [AIY88307.1]; CELL2_08725 [AIY88978.1]
GH12 (2): CELL2_06605 [AIY88589.1]; CELL2_06600 [AIY88588.1]
GH13 (4): CELL2_04990 [AIY88297.1]; CELL2_00845 [AIY87529.1]; CELL2_05010 [AIY88301.1]; CELL2_06005 [AIY88479.1]
GH23 (2): CELL2_00030 [AIY87382.1]; CELL2_01275 [AIY87611.1]
GH29 (1): CELL2_03245 [AIY87961.1]
GH31 (1): CELL2_03235 [AIY87959.1]
GH32 (1): CELL2_07175 [AIY88703.1]
GH36 (1): CELL2_08120 [AIY88863.1]
GH38 (2): CELL2_04915 [AIY88282.1]; CELL2_07935 [AIY88832.1]
GH42 (1): CELL2_03225 [AIY87957.1]
GH51 (1): CELL2_03350 [AIY87980.1]
GH57 (1): CELL2_07050 [AIY88678.1]
GH67 (1): CELL2_04505 [AIY88204.1]
GH73 (1): CELL2_01540 [AIY87658.1]
GH94 (1): CELL2_04930 [AIY88285.1]
GH106 (1): CELL2_08695 [AIY88972.1]
GH127 (1): CELL2_03355 [AIY87981.1]
GH130 (2): CELL2_04910 [AIY88281.1]; CELL2_07970 [AIY88837.1]
GH140 (1): CELL2_08745 (fragment) [AIY88979.1]
GT2 (4): CELL2_01605 [AIY87669.1]; CELL2_01575 (fragment) [AIY87663.1]; CELL2_01630 (fragment) [AIY87674.1]; CELL2_01635 (fragment) [AIY87675.1]
GT4 (9): CELL2_00905 (fragment) [AIY87539.1]; CELL2_01580 [AIY87664.1]; CELL2_01625 [AIY87673.1]; CELL2_00880 [AIY87536.1]; CELL2_00965 [AIY87551.1]; CELL2_02785 [AIY87879.1]; CELL2_07940 [AIY88833.1]; CELL2_01555 (fragment) [AIY87661.1]; CELL2_01595 (fragment) [AIY87667.1]
GT5 (1): CELL2_00175 [AIY87405.1]
GT26 (1): CELL2_00575 [AIY87479.1]
GT28 (1): CELL2_03600 [AIY88028.1]
GT35 (1): CELL2_08230 [AIY88885.1]
GT51 (1): CELL2_00220 [AIY87414.1]
GT81 (1): CELL2_07945 [AIY88834.1]
GT119 (2): CELL2_00470 [AIY87458.1]; CELL2_03595 [AIY88027.1]
CE4 (1): CELL2_04200 [AIY88145.1]
CE7 (1): CELL2_04390 [AIY88183.1]
CE9 (1): CELL2_00600 [AIY87484.1]
CBM4+GH16+CBM4 (1): CELL2_04665 [AIY88234.1]
CBM22 (1): CELL2_04470 [AIY88197.1]
CBM22+CBM22+GH10+CBM9+CBM9 (1): CELL2_04475 [AIY88198.1]
CBM41+CBM48+GH13 (1): CELL2_04965 [AIY88292.1]
CBM48+CBM48+CBM48 (1): CELL2_04970 [AIY88293.1]
CBM50 (1): CELL2_05825 [AIY88447.1]
CBM50+CBM50 (1): CELL2_02700 [AIY87862.1]
CBM66 (1): CELL2_00590 [AIY87482.1]